RNA processing > mRNA sequestration > mRNA-binding regulatory factor (RBP45/47)
Ceratophyllum demersum, MapMan bin assignment (PLAZA 5.0)

Identifier: 16.8.4
Parent bin: RNA processing > mRNA sequestration

Genes assigned to this bin (10):
CDE10G0855, CDE05G3198, CDE06G2223, CDE10G1033, CDE10G0077, CDE02G4501, CDE05G3332, CDE05G1948, CDE10G0196, CDE10G0778
